Purine metabolism - Antarctobacter heliothermus
KEGG pathway aht00230
Organism: Antarctobacter heliothermus (Prokaryotes > Bacteria > Alphaproteobacteria > Antarctobacter)
The steps and any description are KEGG's general ones. This genome's genes are matched to them by orthology.
Class: Metabolism > Nucleotide metabolism

[De novo purine biosynthesis, PRPP + glutamine => IMP (module M00048, complete in this genome)]
1. 5-Phospho-alpha-D-ribose 1-diphosphate + L-Glutamine => 5-Phosphoribosylamine. 5-Phosphoribosylamine + Diphosphate + L-Glutamate <=> L-Glutamine + 5-Phospho-alpha-D-ribose 1-diphosphate + H2O (R01072, EC 2.4.2.14). Catalysed by amidophosphoribosyltransferase: purF (ANTHELSMS3_02833).
2. 5-Phosphoribosylamine => 5'-Phosphoribosylglycinamide. ATP + 5-Phosphoribosylamine + Glycine <=> ADP + Orthophosphate + 5'-Phosphoribosylglycinamide (R04144, EC 6.3.4.13). Catalysed by phosphoribosylamine---glycine ligase: purD (ANTHELSMS3_04314).
3. 5'-Phosphoribosylglycinamide => 5'-Phosphoribosyl-N-formylglycinamide. 10-Formyltetrahydrofolate + 5'-Phosphoribosylglycinamide <=> Tetrahydrofolate + 5'-Phosphoribosyl-N-formylglycinamide (R04325, EC 2.1.2.2). Catalysed by phosphoribosylglycinamide formyltransferase 1: ANTHELSMS3_03347.
4. 5'-Phosphoribosyl-N-formylglycinamide => 2-(Formamido)-N1-(5'-phosphoribosyl)acetamidine. ATP + 5'-Phosphoribosyl-N-formylglycinamide + L-Glutamine + H2O <=> ADP + Orthophosphate + 2-(Formamido)-N1-(5'-phosphoribosyl)acetamidine + L-Glutamate (R04463, EC 6.3.5.3). Catalysed by phosphoribosylformylglycinamidine synthase subunit PurS: purS (ANTHELSMS3_03330); phosphoribosylformylglycinamidine synthase subunit PurQ / glutaminase: purQ (ANTHELSMS3_03331); phosphoribosylformylglycinamidine synthase subunit PurL: purL (ANTHELSMS3_02865).
5. 2-(Formamido)-N1-(5'-phosphoribosyl)acetamidine => Aminoimidazole ribotide. ATP + 2-(Formamido)-N1-(5'-phosphoribosyl)acetamidine <=> ADP + Orthophosphate + Aminoimidazole ribotide (R04208, EC 6.3.3.1). Catalysed by phosphoribosylformylglycinamidine cyclo-ligase: purM (ANTHELSMS3_03346).
6. Aminoimidazole ribotide => 5-Carboxyamino-1-(5-phospho-D-ribosyl)imidazole. ATP + Aminoimidazole ribotide + HCO3- <=> ADP + Orthophosphate + 5-Carboxyamino-1-(5-phospho-D-ribosyl)imidazole (R07404, EC 6.3.4.18). Catalysed by 5-(carboxyamino)imidazole ribonucleotide synthase: purK (ANTHELSMS3_01489).
7. 5-Carboxyamino-1-(5-phospho-D-ribosyl)imidazole <=> 1-(5-Phospho-D-ribosyl)-5-amino-4-imidazolecarboxylate (R07405, EC 5.4.99.18). Catalysed by 5-(carboxyamino)imidazole ribonucleotide mutase: purE (ANTHELSMS3_01490).
8. 1-(5-Phospho-D-ribosyl)-5-amino-4-imidazolecarboxylate <=> 1-(5'-Phosphoribosyl)-5-amino-4-(N-succinocarboxamide)-imidazole. ATP + 1-(5-Phospho-D-ribosyl)-5-amino-4-imidazolecarboxylate + L-Aspartate <=> ADP + Orthophosphate + 1-(5'-Phosphoribosyl)-5-amino-4-(N-succinocarboxamide)-imidazole (R04591, EC 6.3.2.6). Catalysed by phosphoribosylaminoimidazole-succinocarboxamide synthase: purC (ANTHELSMS3_03327).
9. 1-(5'-Phosphoribosyl)-5-amino-4-(N-succinocarboxamide)-imidazole <=> 1-(5'-Phosphoribosyl)-5-amino-4-imidazolecarboxamide. 1-(5'-Phosphoribosyl)-5-amino-4-(N-succinocarboxamide)-imidazole <=> Fumarate + 1-(5'-Phosphoribosyl)-5-amino-4-imidazolecarboxamide (R04559, EC 4.3.2.2). Catalysed by adenylosuccinate lyase: ANTHELSMS3_03681.
10. 1-(5'-Phosphoribosyl)-5-amino-4-imidazolecarboxamide => 1-(5'-Phosphoribosyl)-5-formamido-4-imidazolecarboxamide. 10-Formyltetrahydrofolate + 1-(5'-Phosphoribosyl)-5-amino-4-imidazolecarboxamide <=> Tetrahydrofolate + 1-(5'-Phosphoribosyl)-5-formamido-4-imidazolecarboxamide (R04560, EC 2.1.2.3). Catalysed by phosphoribosylaminoimidazolecarboxamide formyltransferase / IMP cyclohydrolase: purH (ANTHELSMS3_02020).
11. 1-(5'-Phosphoribosyl)-5-formamido-4-imidazolecarboxamide <=> IMP. IMP + H2O <=> 1-(5'-Phosphoribosyl)-5-formamido-4-imidazolecarboxamide (R01127, EC 3.5.4.10). Catalysed by phosphoribosylaminoimidazolecarboxamide formyltransferase / IMP cyclohydrolase: purH.

[Adenine ribonucleotide degradation, AMP => Urate (module M00958, complete in this genome)]
1. AMP => IMP. Reaction R00181. No gene is listed for this step.
2. IMP => Inosine. IMP + H2O <=> Inosine + Orthophosphate (R01126, EC 3.1.3.5). Catalysed by 5'/3'-nucleotidase: surE (ANTHELSMS3_02827); 5'-nucleotidase / UDP-sugar diphosphatase: ANTHELSMS3_00419.
3. From the substrate of step 1: AMP => Adenosine. AMP + H2O <=> Adenosine + Orthophosphate (R00183, EC 3.1.3.5). Catalysed by 5'/3'-nucleotidase: surE; 5'-nucleotidase / UDP-sugar diphosphatase: ANTHELSMS3_00419.
4. Adenosine => Inosine. Adenosine + H2O <=> Inosine + Ammonia (R01560, EC 3.5.4.4). Catalysed by adenosine deaminase: add2 (ANTHELSMS3_00369); purine-nucleoside/S-methyl-5'-thioadenosine phosphorylase / adenosine deaminase: yfiH (ANTHELSMS3_01503).
5. Inosine <=> Hypoxanthine. Inosine + Orthophosphate <=> Hypoxanthine + alpha-D-Ribose 1-phosphate (R01863, EC 2.4.2.1). Catalysed by purine-nucleoside phosphorylase: deoD (ANTHELSMS3_02141); purine-nucleoside/S-methyl-5'-thioadenosine phosphorylase / adenosine deaminase: yfiH.
6. Hypoxanthine => Xanthine. Hypoxanthine + NAD+ + H2O <=> Xanthine + NADH + H+ (R01768, EC 1.17.1.4). Catalysed by xanthine dehydrogenase small subunit: pucE (ANTHELSMS3_01553), cdhC (ANTHELSMS3_00238); xanthine dehydrogenase large subunit: ANTHELSMS3_01552, ANTHELSMS3_00239.
7. Xanthine => Urate. Xanthine + NAD+ + H2O <=> Urate + NADH + H+ (R02103, EC 1.17.1.4). Catalysed by xanthine dehydrogenase small subunit: pucE, cdhC; xanthine dehydrogenase large subunit: ANTHELSMS3_01552, ANTHELSMS3_00239.

[Guanine ribonucleotide biosynthesis, IMP => GDP,GTP (module M00050, complete in this genome)]
1. IMP => Xanthosine 5'-phosphate. IMP + NAD+ + H2O <=> Xanthosine 5'-phosphate + NADH + H+ (R01130, EC 1.1.1.205). Catalysed by IMP dehydrogenase: guaB (ANTHELSMS3_03562).
2. Xanthosine 5'-phosphate => GMP. ATP + Xanthosine 5'-phosphate + Ammonia <=> AMP + Diphosphate + GMP (R01230, EC 6.3.5.2). Catalysed by GMP synthase (glutamine-hydrolysing): ANTHELSMS3_02777, ANTHELSMS3_04228. Alternatively: ATP + Xanthosine 5'-phosphate + L-Glutamine + H2O <=> AMP + Diphosphate + GMP + L-Glutamate (R01231, EC 6.3.5.2). Catalysed by GMP synthase (glutamine-hydrolysing): ANTHELSMS3_02777, ANTHELSMS3_04228.
3. GMP <=> GDP. ATP + GMP <=> ADP + GDP (R00332, EC 2.7.4.8). Catalysed by guanylate kinase: gmk (ANTHELSMS3_03392).
4. GDP <=> GTP. ATP + GDP <=> ADP + GTP (R00330, EC 2.7.4.6). Catalysed by nucleoside-diphosphate kinase: ndk (ANTHELSMS3_03012).

[Adenine ribonucleotide biosynthesis, IMP => ADP,ATP (module M00049, complete in this genome)]
1. IMP => N6-(1,2-Dicarboxyethyl)-AMP. GTP + IMP + L-Aspartate <=> GDP + Orthophosphate + N6-(1,2-Dicarboxyethyl)-AMP (R01135, EC 6.3.4.4). Catalysed by adenylosuccinate synthase: purA (ANTHELSMS3_04320).
2. N6-(1,2-Dicarboxyethyl)-AMP => AMP. N6-(1,2-Dicarboxyethyl)-AMP <=> Fumarate + AMP (R01083, EC 4.3.2.2). Catalysed by adenylosuccinate lyase: ANTHELSMS3_03681.
3. AMP <=> ADP. ATP + AMP <=> 2 ADP (R00127, EC 2.7.4.3). Catalysed by adenylate kinase: ANTHELSMS3_00633, ANTHELSMS3_02521.
4. ADP <=> ATP. ATP + NDP <=> ADP + Nucleoside triphosphate (R00331, EC 2.7.4.6). Catalysed by nucleoside-diphosphate kinase: ndk.

[Guanine ribonucleotide degradation, GMP => Urate (module M00959, complete in this genome)]
1. GMP => Guanosine. GMP + H2O <=> Guanosine + Orthophosphate (R01227, EC 3.1.3.5). Catalysed by 5'/3'-nucleotidase: surE; 5'-nucleotidase / UDP-sugar diphosphatase: ANTHELSMS3_00419.
2. Guanosine <=> Guanine. Guanosine + Orthophosphate <=> Guanine + alpha-D-Ribose 1-phosphate (R02147, EC 2.4.2.1). Catalysed by purine-nucleoside phosphorylase: deoD; purine-nucleoside/S-methyl-5'-thioadenosine phosphorylase / adenosine deaminase: yfiH.
3. Guanine => Xanthine. Guanine + H2O <=> Xanthine + Ammonia (R01676, EC 3.5.4.3). Catalysed by guanine deaminase: ANTHELSMS3_04290, ANTHELSMS3_01549, ANTHELSMS3_03880.
4. Xanthine => Urate. Reaction R02103 (pucE, cdhC, ANTHELSMS3_01552, ANTHELSMS3_00239), as in step 7 of module M00958.

[Deoxyribonucleotide biosynthesis, ADP/GDP/CDP/UDP => dATP/dGTP/dCTP/dUTP (module M00053, partly present)]
1. ADP => dADP. dADP + Thioredoxin disulfide + H2O <=> Thioredoxin + ADP (R02017, EC 1.17.4.1). Catalysed by ribonucleoside-diphosphate reductase alpha chain: nrdJ (ANTHELSMS3_03362), nrdZ (ANTHELSMS3_00224).
2. dADP <=> dATP. ATP + dADP <=> ADP + dATP (R01137, EC 2.7.4.6). Catalysed by nucleoside-diphosphate kinase: ndk.
3. New starting compound: GDP => dGDP. dGDP + Thioredoxin disulfide + H2O <=> GDP + Thioredoxin (R02019, EC 1.17.4.1). Catalysed by ribonucleoside-diphosphate reductase alpha chain: nrdJ, nrdZ.
4. dGDP <=> dGTP. ATP + dGDP <=> ADP + dGTP (R01857, EC 2.7.4.6). Catalysed by nucleoside-diphosphate kinase: ndk.
5. New starting compound: CDP => dCDP. dCDP + Thioredoxin disulfide + H2O <=> Thioredoxin + CDP (R02024, EC 1.17.4.1). Catalysed by ribonucleoside-diphosphate reductase alpha chain: nrdJ, nrdZ.
6. dCDP => dCTP. ATP + dCDP <=> ADP + dCTP (R02326, EC 2.7.4.6). Catalysed by nucleoside-diphosphate kinase: ndk.
7. New starting compound: UDP => dUDP. dUDP + Thioredoxin disulfide + H2O <=> Thioredoxin + UDP (R02018, EC 1.17.4.1). Catalysed by ribonucleoside-diphosphate reductase alpha chain: nrdJ, nrdZ.
8. dUDP => dUTP. ATP + dUDP <=> ADP + dUTP (R02331, EC 2.7.4.6). Catalysed by nucleoside-diphosphate kinase: ndk.

[Further reactions]
* 5-Hydroxyisourate => 5-Hydroxy-2-oxo-4-ureido-2,5-dihydro-1H-imidazole-5-carboxylate. 5-Hydroxyisourate + H2O <=> 5-Hydroxy-2-oxo-4-ureido-2,5-dihydro-1H-imidazole-5-carboxylate (R06601, EC 3.5.2.17). Catalysed by 5-hydroxyisourate hydrolase: ANTHELSMS3_01545, ANTHELSMS3_04170, ANTHELSMS3_01921.
* (S)-Allantoin <=> Allantoate. (S)-Allantoin + H2O <=> Allantoate (R02425, EC 3.5.2.5). Catalysed by allantoinase: allB (ANTHELSMS3_04600); allantoinase: ANTHELSMS3_01546, ANTHELSMS3_04169.
* D-Ribose 5-phosphate => 5-Phospho-alpha-D-ribose 1-diphosphate. ATP + D-Ribose 5-phosphate <=> AMP + 5-Phospho-alpha-D-ribose 1-diphosphate (R01049, EC 2.7.6.1). Catalysed by ribose-phosphate pyrophosphokinase: prs (ANTHELSMS3_00493).
* 1-(5'-Phosphoribosyl)-5-amino-4-imidazolecarboxamide <=> 5-Amino-4-imidazolecarboxyamide. 1-(5'-Phosphoribosyl)-5-amino-4-imidazolecarboxamide + Diphosphate <=> 5-Amino-4-imidazolecarboxyamide + 5-Phospho-alpha-D-ribose 1-diphosphate (R04378, EC 2.4.2.7). Catalysed by adenine phosphoribosyltransferase: apt (ANTHELSMS3_04402).
* AMP => Adenine. AMP + H2O <=> Adenine + D-Ribose 5-phosphate (R00182, EC 3.2.2.4). Catalysed by AMP nucleosidase: amn (ANTHELSMS3_02101).
* Adenine => Hypoxanthine. Adenine + H2O <=> Hypoxanthine + Ammonia (R01244, EC 3.5.4.2). Catalysed by adenine deaminase: ade (ANTHELSMS3_00126).
* Hypoxanthine => IMP. IMP + Diphosphate <=> Hypoxanthine + 5-Phospho-alpha-D-ribose 1-diphosphate (R01132, EC 2.4.2.8). Catalysed by hypoxanthine phosphoribosyltransferase: hpt (ANTHELSMS3_02790).
* Adenine <=> Deoxyadenosine. Deoxyadenosine + Orthophosphate <=> Adenine + 2-Deoxy-D-ribose 1-phosphate (R02557, EC 2.4.2.1). Catalysed by purine-nucleoside phosphorylase: deoD.
* dAMP <=> dADP. ATP + dAMP <=> ADP + dADP (R01547, EC 2.7.4.3). Catalysed by adenylate kinase: ANTHELSMS3_00633, ANTHELSMS3_02521.
* dAMP <=> Deoxyadenosine. dAMP + H2O <=> Deoxyadenosine + Orthophosphate (R02088, EC 3.1.3.5, 3.1.3.89). Catalysed by 5'/3'-nucleotidase: surE; 5'-nucleotidase: ANTHELSMS3_00966; 5'-nucleotidase / UDP-sugar diphosphatase: ANTHELSMS3_00419.
* Deoxyadenosine => Deoxyinosine. Deoxyadenosine + H2O <=> Deoxyinosine + Ammonia (R02556, EC 3.5.4.4). Catalysed by adenosine deaminase: add2.
* Deoxyinosine <=> Hypoxanthine. Deoxyinosine + Orthophosphate <=> Hypoxanthine + 2-Deoxy-D-ribose 1-phosphate (R02748, EC 2.4.2.1). Catalysed by purine-nucleoside phosphorylase: deoD.
* AMP <=> Adenine. AMP + Diphosphate <=> Adenine + 5-Phospho-alpha-D-ribose 1-diphosphate (R00190, EC 2.4.2.7). Catalysed by adenine phosphoribosyltransferase: apt.
* Adenosine <=> Adenine. Adenosine + Orthophosphate <=> Adenine + alpha-D-Ribose 1-phosphate (R01561, EC 2.4.2.1). Catalysed by purine-nucleoside phosphorylase: deoD; purine-nucleoside/S-methyl-5'-thioadenosine phosphorylase / adenosine deaminase: yfiH.
* Xanthine => Xanthosine 5'-phosphate. Xanthosine 5'-phosphate + Diphosphate <=> Xanthine + 5-Phospho-alpha-D-ribose 1-diphosphate (R02142, EC 2.4.2.22, 2.4.2.8). Catalysed by hypoxanthine phosphoribosyltransferase: hpt; xanthine phosphoribosyltransferase: gpt (ANTHELSMS3_03355).
* Xanthosine 5'-phosphate => Xanthosine. Xanthosine 5'-phosphate + H2O <=> Xanthosine + Orthophosphate (R02719, EC 3.1.3.5). Catalysed by 5'/3'-nucleotidase: surE; 5'-nucleotidase / UDP-sugar diphosphatase: ANTHELSMS3_00419.
* Xanthosine <=> Xanthine. Xanthosine + Orthophosphate <=> Xanthine + alpha-D-Ribose 1-phosphate (R02297, EC 2.4.2.1). Catalysed by purine-nucleoside phosphorylase: deoD.
* (S)-Allantoin <=> (R)(-)-Allantoin (R03925, EC 5.1.99.3). Catalysed by allantoin racemase: ANTHELSMS3_03879, ANTHELSMS3_04662.
* (S)-Ureidoglycine => (S)-Ureidoglycolate. (S)-Ureidoglycine + H2O <=> (S)-Ureidoglycolate + Ammonia (R05554, EC 3.5.3.26). Catalysed by (S)-ureidoglycine aminohydrolase: allE (ANTHELSMS3_04160).
* (S)-Ureidoglycolate <=> Urea + Glyoxylate. (S)-Ureidoglycolate <=> Glyoxylate + Urea (R00776, EC 4.3.2.3). Catalysed by ureidoglycolate lyase: ANTHELSMS3_01547, ANTHELSMS3_04168.
* Urea => HCO3- + Ammonia. Urea + 2 H2O <=> HCO3- + 2 Ammonia (R13420, EC 3.5.1.5). Catalysed by urease subunit alpha: ureC (ANTHELSMS3_00307); urease subunit beta: ureB (ANTHELSMS3_00310); urease subunit gamma: ureA (ANTHELSMS3_00312).
* ATP => AMP. ATP + H2O <=> AMP + Diphosphate (R00087, EC 3.6.1.9). Catalysed by nucleoside triphosphate diphosphatase: mazG (ANTHELSMS3_02993).
* Guanine => GMP. GMP + Diphosphate <=> Guanine + 5-Phospho-alpha-D-ribose 1-diphosphate (R01229, EC 2.4.2.22, 2.4.2.8). Catalysed by hypoxanthine phosphoribosyltransferase: hpt; xanthine phosphoribosyltransferase: gpt.
* dGTP => dGMP. dGTP + H2O <=> dGMP + Diphosphate (R01855, EC 3.6.1.-). Catalysed by XTP/dITP diphosphohydrolase: ANTHELSMS3_01024.
* dGMP <=> Deoxyguanosine. dGMP + H2O <=> Deoxyguanosine + Orthophosphate (R01968, EC 3.1.3.5, 3.1.3.89). Catalysed by 5'/3'-nucleotidase: surE; 5'-nucleotidase: ANTHELSMS3_00966; 5'-nucleotidase / UDP-sugar diphosphatase: ANTHELSMS3_00419.
* dGMP <=> dGDP. ATP + dGMP <=> ADP + dGDP (R02090, EC 2.7.4.8). Catalysed by guanylate kinase: gmk.
* N6-Succino-2-amino-2'-deoxyadenylate => dZMP. N6-Succino-2-amino-2'-deoxyadenylate <=> dZMP + Fumarate (R12851, EC 4.3.2.2). Catalysed by adenylosuccinate lyase: ANTHELSMS3_03681.
* dZMP => dZDP. dZMP + ATP <=> dZDP + ADP (R12852, EC 2.7.4.8). Catalysed by guanylate kinase: gmk.
* dZDP => dZTP. dZDP + ATP <=> dZTP + ADP (R12853, EC 2.7.4.6). Catalysed by nucleoside-diphosphate kinase: ndk.
* Deoxyguanosine <=> Guanine. Deoxyguanosine + Orthophosphate <=> Guanine + 2-Deoxy-D-ribose 1-phosphate (R01969, EC 2.4.2.1). Catalysed by purine-nucleoside phosphorylase: deoD.
* dGTP => Deoxyguanosine. dGTP + H2O <=> Deoxyguanosine + Triphosphate (R01856, EC 3.1.5.1). Catalysed by dGTPase: dgt (ANTHELSMS3_03591).
* GTP => GMP. GTP + H2O <=> GMP + Diphosphate (R00426, EC 3.6.1.9). Catalysed by nucleoside triphosphate diphosphatase: mazG.
* GTP => Guanosine 3'-diphosphate 5'-triphosphate. ATP + GTP <=> AMP + Guanosine 3'-diphosphate 5'-triphosphate (R00429, EC 2.7.6.5). Catalysed by GTP diphosphokinase / guanosine-3',5'-bis(diphosphate) 3'-diphosphatase: rsh (ANTHELSMS3_00144).
* Guanosine 3'-diphosphate 5'-triphosphate <=> Guanosine 3',5'-bis(diphosphate). Guanosine 3'-diphosphate 5'-triphosphate + H2O <=> Guanosine 3',5'-bis(diphosphate) + Orthophosphate (R03409, EC 3.6.1.11, 3.6.1.40). Catalysed by exopolyphosphatase / guanosine-5'-triphosphate,3'-diphosphate pyrophosphatase: ANTHELSMS3_03196, ANTHELSMS3_04015.
* Guanosine 3',5'-bis(diphosphate) <=> GDP. Guanosine 3',5'-bis(diphosphate) + H2O <=> GDP + Diphosphate (R00336, EC 3.1.7.2). Catalysed by GTP diphosphokinase / guanosine-3',5'-bis(diphosphate) 3'-diphosphatase: rsh.
* IDP <=> ITP. ATP + IDP <=> ADP + ITP (R00722, EC 2.7.4.6). Catalysed by nucleoside-diphosphate kinase: ndk.
* ITP => IMP. ITP + H2O <=> IMP + Diphosphate (R00720, EC 3.6.1.66). Catalysed by XTP/dITP diphosphohydrolase: ANTHELSMS3_01024; nucleoside triphosphate diphosphatase: mazG.
* ADP-ribose => D-Ribose 5-phosphate. ADP-ribose + H2O <=> AMP + D-Ribose 5-phosphate (R01054, EC 3.6.1.13, 3.6.1.-). Catalysed by ADP-ribose diphosphatase: nudF (ANTHELSMS3_02729).
* alpha-D-Ribose 1-phosphate <=> D-Ribose 5-phosphate (R01057, EC 5.4.2.2, 5.4.2.7). Catalysed by phosphoglucomutase: pgm (ANTHELSMS3_00769); phosphopentomutase: deoB (ANTHELSMS3_00370).
* XTP => Xanthosine 5'-phosphate. XTP + H2O <=> Xanthosine 5'-phosphate + Diphosphate (R02720, EC 3.6.1.66). Catalysed by XTP/dITP diphosphohydrolase: ANTHELSMS3_01024.
* dIDP <=> dITP. ATP + dIDP <=> ADP + dITP (R03530, EC 2.7.4.6). Catalysed by nucleoside-diphosphate kinase: ndk.
* dITP => 2'-Deoxyinosine 5'-phosphate. dITP + H2O <=> 2'-Deoxyinosine 5'-phosphate + Diphosphate (R03531, EC 3.6.1.66). Catalysed by XTP/dITP diphosphohydrolase: ANTHELSMS3_01024.
* 2',3'-Cyclic AMP => 3'-AMP. 2',3'-Cyclic AMP + H2O <=> 3'-AMP (R03537, EC 3.1.4.16). Catalysed by 2',3'-cyclic-nucleotide 2'-phosphodiesterase / 3'-nucleotidase: ANTHELSMS3_00346; 2',3'-cyclic-nucleotide 2'-phosphodiesterase: ANTHELSMS3_04231.
* 3'-AMP => Adenosine. 3'-AMP + H2O <=> Adenosine + Orthophosphate (R01562, EC 3.1.3.6). Catalysed by 2',3'-cyclic-nucleotide 2'-phosphodiesterase / 3'-nucleotidase: ANTHELSMS3_00346; 5'/3'-nucleotidase: surE.
* 2',3'-Cyclic GMP => Guanosine 3'-phosphate. 2',3'-Cyclic GMP + H2O <=> Guanosine 3'-phosphate (R05135, EC 3.1.4.16). Catalysed by 2',3'-cyclic-nucleotide 2'-phosphodiesterase / 3'-nucleotidase: ANTHELSMS3_00346; 2',3'-cyclic-nucleotide 2'-phosphodiesterase: ANTHELSMS3_04231.
* Guanosine 3'-phosphate => Guanosine. Guanosine 3'-phosphate + H2O <=> Guanosine + Orthophosphate (R02148, EC 3.1.3.6). Catalysed by 2',3'-cyclic-nucleotide 2'-phosphodiesterase / 3'-nucleotidase: ANTHELSMS3_00346; 5'/3'-nucleotidase: surE.
* Sulfate => Adenylyl sulfate. ATP + Sulfate <=> Diphosphate + Adenylyl sulfate (R00529, EC 2.7.7.4). Catalysed by sulfate adenylyltransferase: sat_cysC (ANTHELSMS3_01497).

[Modules complete in this genome]
* De novo purine biosynthesis, PRPP + glutamine => IMP (M00048)
* Adenine ribonucleotide biosynthesis, IMP => ADP,ATP (M00049)
* Guanine ribonucleotide biosynthesis, IMP => GDP,GTP (M00050)
* PRPP biosynthesis, ribose-5P => PRPP (M00005)
* Guanine ribonucleotide degradation, GMP => Urate (M00959)
* Adenine ribonucleotide degradation, AMP => Urate (M00958)
